D-gluconate degradation in Ganoderma sinense ZZ0214-1

Class: Carbohydrate acid metabolism. Proteins placed by automatic annotation (unreviewed entries).

Member: gluconokinase (EC 2.7.1.12). Genes: GSI_01620 (A0A2G8SQC6)
  D-gluconate + ATP = 6-phospho-D-gluconate + ADP + H(+) [RHEA:19433]
